A KEGG organism pathway
Organism: Citrobacter koseri (Prokaryotes > Bacteria > Enterobacteria > Citrobacter)
Projected from a reference pathway through KEGG orthologs, so not all of it need apply to this organism.

Reactions
- L-Tyrosine <=> 3-(4-Hydroxyphenyl)pyruvate. L-Tyrosine + 2-Oxoglutarate <=> 3-(4-Hydroxyphenyl)pyruvate + L-Glutamate (R00734, EC 2.6.1.1, 2.6.1.57, 2.6.1.9). Catalysed by aspartate aminotransferase: CKO_02139; histidinol-phosphate aminotransferase: CKO_00764; aromatic-amino-acid transaminase: CKO_03855.
- Prephenate => 3-(4-Hydroxyphenyl)pyruvate. Prephenate + NAD+ <=> 3-(4-Hydroxyphenyl)pyruvate + CO2 + NADH + H+ (R01728, EC 1.3.1.12). Catalysed by chorismate mutase / prephenate dehydrogenase: CKO_03920.

Name of this pathway: Novobiocin biosynthesis - Citrobacter koseri
KEGG pathway cko00401
Class: Metabolism > Biosynthesis of other secondary metabolites
